One subsystem of Path2Models BMID000000140528, a genome-scale metabolic model of Drosophila erecta: 10 reactions and 12 genes.
The model assigns no subsystems; reactions are grouped by the KEGG pathway of their KEGG reaction, so a group may be only a fragment of its pathway. Arrows are two-way because the pipeline did not curate directions.

- H(+) + L-phenylalanine ⇌ CO(2) + phenylethylamine in the intracellular. L-phenylalanine carboxy-lyase (phenylethylamine-forming) (EC 4.1.1.28, 4.1.1.53), encoded by LOC6549499.
- CO(2) + (2-hydroxyphenyl)acetate ⇌ keto-phenylpyruvate + dioxygen in the intracellular. Phenylpyruvate:oxygen oxidoreductase (hydroxylating,decarboxylating) (EC 1.13.11.27), encoded by LOC6546071.
- H2O + dioxygen + phenylethylamine ⇌ NH4(+) + hydrogen peroxide + phenylacetaldehyde in the intracellular. Phenethylamine:oxygen oxidoreductase (deaminating) (EC 1.4.3.21, 1.4.3.22, 1.4.3.4, 1.4.3.6), encoded by shps.
- H2O + NAD(+) + L-phenylalanine ⇌ H(+) + NADH(2-) + NH4(+) + keto-phenylpyruvate in the intracellular. L-phenylalanine:NAD+ oxidoreductase (deaminating) (EC 1.4.1.20, 1.4.1.9), encoded by Tat or Got1 or Got2.
- H2O + dioxygen + L-phenylalanine ⇌ NH4(+) + keto-phenylpyruvate + hydrogen peroxide in the intracellular. L-Phenylalanine:oxygen oxidoreductase (deaminating) (EC 1.4.3.2), encoded by Tat or Got1 or Got2.
- 2-oxoglutarate + L-phenylalanine ⇌ keto-phenylpyruvate + L-glutamate in the intracellular. L-Phenylalanine:2-oxoglutarate aminotransferase (EC 2.6.1.1, 2.6.1.24, 2.6.1.42, 2.6.1.5, 2.6.1.57, 2.6.1.58, 2.6.1.60, 2.6.1.7, 2.6.1.9), encoded by Tat or Got1 or Got2.
- pyruvate + L-phenylalanine ⇌ keto-phenylpyruvate + L-alanine zwitterion in the intracellular. L-phenylalanine:pyruvate aminotransferase (EC 2.6.1.58), encoded by Tat or Got1 or Got2.
- dioxygen + L-phenylalanine ⇌ CO(2) + 2-phenylacetamide in the intracellular. L-Phenylalanine:oxygen 2-oxidoreductase (decarboxylating) (EC 1.11.1.21, 1.11.1.7), encoded by LOC6541444 or Prx6a or LOC6542746.
- 5,6,7,8-tetrahydrobiopterin + dioxygen + L-phenylalanine ⇌ H2O + D-erythro-7,8-dihydrobiopterin + L-tyrosine zwitterion in the intracellular. L-Phenylalanine,tetrahydrobiopterin:oxygen oxidoreductase (4-hydroxylating) (EC 1.14.16.1), encoded by LOC6543832.
- H2O + 2,3-didehydroadipoyl-CoA ⇌ 3-hydroxyadipyl-CoA in the intracellular. (3S)-3-hydroxyacyl-CoA hydro-lyase (EC 4.2.1.17), encoded by Echs1 or Mtpalpha.

Subsystem: Phenylalanine metabolism